# Fructose and mannose metabolism - Chitinophaga pendula
KEGG pathway chf00051
Organism: Chitinophaga pendula (Prokaryotes > Bacteria > Bacteroidota > Chitinophaga)
Projected from a reference pathway through KEGG orthologs, so not all of it need apply to this organism.
Only part of this genome's gene assignments is listed here.
Class: Metabolism > Carbohydrate metabolism

## GDP-Man biosynthesis, Fru-6P => GDP-Man (module M01000, complete in this genome)
Step 1: D-Fructose 6-phosphate <=> D-Mannose 6-phosphate. D-Mannose 6-phosphate <=> D-Fructose 6-phosphate (R00772, EC 5.3.1.8). Catalysed by mannose-6-phosphate isomerase: manA (KTO58_09820).
Step 2: D-Mannose 6-phosphate <=> D-Mannose 1-phosphate (R01818, EC 5.4.2.8). Catalysed by phosphomannomutase: glmM (KTO58_17805).
Step 3: D-Mannose 1-phosphate => GDP-mannose. GTP + D-Mannose 1-phosphate <=> Diphosphate + GDP-mannose (R00885, EC 2.7.7.13). Catalysed by mannose-1-phosphate guanylyltransferase: KTO58_23775.

## GDP-L-Fuc biosynthesis, GDP-Man => GDP-L-Fuc (module M01016, complete in this genome)
Step 1: GDP-mannose => GDP-4-dehydro-6-deoxy-D-mannose. GDP-mannose <=> GDP-4-dehydro-6-deoxy-D-mannose + H2O (R00888, EC 4.2.1.47). Catalysed by GDPmannose 4,6-dehydratase: gmd (KTO58_22040).
Step 2: GDP-4-dehydro-6-deoxy-D-mannose => GDP-L-fucose. GDP-L-fucose + NADP+ <=> GDP-4-dehydro-6-deoxy-D-mannose + NADPH + H+ (R05692, EC 1.1.1.271). Catalysed by GDP-L-fucose synthase: KTO58_22035.

## Further reactions
D-Fructose 6-phosphate => D-Fructose 1,6-bisphosphate. ATP + D-Fructose 6-phosphate <=> ADP + D-Fructose 1,6-bisphosphate (R00756, EC 2.7.1.11). Catalysed by 6-phosphofructokinase 1: pfkA (KTO58_16030).
D-Fructose 1,6-bisphosphate => D-Fructose 6-phosphate. D-Fructose 1,6-bisphosphate + H2O <=> D-Fructose 6-phosphate + Orthophosphate (R00762, EC 3.1.3.11). Catalysed by fructose-1,6-bisphosphatase I: fbp (KTO58_06275).
D-Fructose 1,6-bisphosphate <=> D-Glyceraldehyde 3-phosphate. D-Fructose 1,6-bisphosphate <=> Glycerone phosphate + D-Glyceraldehyde 3-phosphate (R01068, EC 4.1.2.13). Catalysed by fructose-bisphosphate aldolase, class II: fbaA (KTO58_08315); fructose-bisphosphate aldolase, class I: KTO58_15655.
D-Glyceraldehyde 3-phosphate <=> Glycerone phosphate (R01015, EC 5.3.1.1). Catalysed by triosephosphate isomerase (TIM): tpiA (KTO58_04295).
D-Fructose 1-phosphate <=> Glycerone phosphate + D-Glyceraldehyde (R02568, EC 4.1.2.13). Catalysed by fructose-bisphosphate aldolase, class II: fbaA; fructose-bisphosphate aldolase, class I: KTO58_15655.
alpha-D-Glucose <=> D-Fructose (R00878, EC 5.3.1.5). Catalysed by xylose isomerase: xylA (KTO58_17370).
D-Allose 6-phosphate <=> D-Allulose 6-phosphate (R09030, EC 5.3.1.6). Catalysed by ribose 5-phosphate isomerase B: rpiB (KTO58_22450).
L-Fucono-1,5-lactone => L-Fuconate. L-Fucono-1,5-lactone + H2O <=> L-Fuconate (R10689, EC 3.1.1.120). Catalysed by L-fucono-1,5-lactonase: KTO58_16875.
beta-L-Fucopyranose => L-Fucono-1,5-lactone. beta-L-Fucopyranose + NADP+ <=> L-Fucono-1,5-lactone + NADPH + H+ (R13105, EC 1.1.1.435). Catalysed by L-fucose dehydrogenase: KTO58_16870.
D-Mannitol 1-phosphate <=> Mannitol. D-Mannitol 1-phosphate + H2O <=> Mannitol + Orthophosphate (R02167, EC 3.1.3.22). Catalysed by mannitol-1-/sugar-/sorbitol-6-/2-deoxyglucose-6-phosphatase: hxpB (KTO58_01535).

## Modules complete in this genome
GDP-L-Fuc biosynthesis, GDP-Man => GDP-L-Fuc (M01016)
GDP-Man biosynthesis, Fru-6P => GDP-Man (M01000)
